Organism: Zea mays Ki11
Source: MaizeGDB_E2P2_Ki11 E2P2 pathway table (computationally predicted pathway/genome database)

Steps:
1. 4-coumarate + coenzyme A + ATP => (E)-4-coumaroyl-CoA + AMP + diphosphate (EC 6.2.1.12)
   enzyme: 4-coumarate--CoA ligase, encoded by Zm00030ab002740, Zm00030ab004740, Zm00030ab040670, Zm00030ab049000, Zm00030ab178590, Zm00030ab188790, Zm00030ab234910, Zm00030ab299640, Zm00030ab391810, Zm00030ab406240
2. L-quinate + (E)-4-coumaroyl-CoA => trans-5-O-(4-coumaroyl)-D-quinate + coenzyme A (EC 2.3.1.133)
   enzyme: shikimate O-hydroxycinnamoyltransferase, encoded by Zm00030ab038750, Zm00030ab077890, Zm00030ab098040, Zm00030ab098050, Zm00030ab123800, Zm00030ab123840, Zm00030ab123870, Zm00030ab124960, Zm00030ab124980, Zm00030ab125000, Zm00030ab125010, Zm00030ab187050, Zm00030ab248700, Zm00030ab259490, Zm00030ab269250, Zm00030ab376870, Zm00030ab376880
3. H+ + trans-5-O-(4-coumaroyl)-D-quinate + dioxygen + NADPH => chlorogenate + H2O + NADP+ (EC 1.14.13.36)
   no enzyme is linked to this step in the database
4. chlorogenate + coenzyme A <=> (E)-caffeoyl-CoA + L-quinate (EC 2.3.1)
   no enzyme is linked to this step in the database
5. shikimate + (E)-4-coumaroyl-CoA => 4-coumaroylshikimate + coenzyme A (EC 2.3.1.133)
   enzyme: shikimate O-hydroxycinnamoyltransferase, encoded by Zm00030ab038750, Zm00030ab077890, Zm00030ab098040, Zm00030ab098050, Zm00030ab123800, Zm00030ab123840, Zm00030ab123870, Zm00030ab124960, Zm00030ab124980, Zm00030ab125000, Zm00030ab125010, Zm00030ab187050, Zm00030ab248700, Zm00030ab259490, Zm00030ab269250, Zm00030ab376870, Zm00030ab376880
   follows step 1
6. 4-coumaroylshikimate + NADPH + dioxygen + H+ => 5-O-caffeoylshikimate + NADP+ + H2O (EC 1.14.13.36)
   no enzyme is linked to this step in the database
7. 5-O-caffeoylshikimate + coenzyme A => (E)-caffeoyl-CoA + shikimate (EC 2.3.1)
   no enzyme is linked to this step in the database
8. S-adenosyl-L-methionine + (E)-caffeoyl-CoA => H+ + feruloyl-CoA + S-adenosyl-L-homocysteine (EC 2.1.1.104)
   enzyme: caffeoyl-CoA O-methyltransferase, encoded by Zm00030ab200700, Zm00030ab200710, Zm00030ab272170, Zm00030ab378090, Zm00030ab420150
   follows step 4
9. H+ + feruloyl-CoA + NADPH => coniferaldehyde + NADP+ + coenzyme A (EC 1.2.1.44)
   no enzyme is linked to this step in the database
10. H+ + coniferaldehyde + NADPH + dioxygen => 5-hydroxy-coniferaldehyde + NADP+ + H2O (EC 1.14.13)
   no enzyme is linked to this step in the database
11. S-adenosyl-L-methionine + 5-hydroxy-coniferaldehyde => H+ + S-adenosyl-L-homocysteine + sinapaldehyde (EC 2.1.1.68)
   enzyme: caffeate O-methyltransferase, encoded by Zm00030ab172770
12. sinapaldehyde + NADPH + H+ => sinapyl alcohol + NADP+ (EC 1.1.1.195)
   no enzyme is linked to this step in the database
13. coniferaldehyde + NADPH + H+ => coniferyl alcohol + NADP+ (EC 1.1.1.195, 1.1.1.194)
   no enzyme is linked to this step in the database
   follows step 9
14. (E)-4-coumaroyl-CoA + NADPH + H+ => 4-coumaraldehyde + NADP+ + coenzyme A (EC 1.2.1.44)
   enzyme: cinnamoyl-CoA reductase, encoded by Zm00030ab024670, Zm00030ab040960, Zm00030ab076730, Zm00030ab101970, Zm00030ab148840, Zm00030ab158980, Zm00030ab180070, Zm00030ab192560, Zm00030ab213100, Zm00030ab213110, Zm00030ab235300, Zm00030ab276220, Zm00030ab295950, Zm00030ab308020, Zm00030ab319030, Zm00030ab319050, Zm00030ab335640, Zm00030ab335650, Zm00030ab346710, Zm00030ab361600, Zm00030ab390400, Zm00030ab390420, Zm00030ab390470, Zm00030ab390490, Zm00030ab390510, Zm00030ab416860
   follows step 1
15. 4-coumaraldehyde + NADPH + H+ => 4-coumaryl alcohol + NADP+ (EC 1.1.1.195)
   enzyme: cinnamyl-alcohol dehydrogenase, encoded by Zm00030ab070520, Zm00030ab088560, Zm00030ab185570, Zm00030ab236160, Zm00030ab237780, Zm00030ab278470, Zm00030ab313440, Zm00030ab313460, Zm00030ab313480, Zm00030ab417760

Genes (69): Zm00030ab002740, Zm00030ab004740, Zm00030ab040670, Zm00030ab049000, Zm00030ab178590, Zm00030ab188790, Zm00030ab234910, Zm00030ab299640, Zm00030ab391810, Zm00030ab406240, Zm00030ab038750, Zm00030ab077890, Zm00030ab098040, Zm00030ab098050, Zm00030ab123800, Zm00030ab123840, Zm00030ab123870, Zm00030ab124960, Zm00030ab124980, Zm00030ab125000, Zm00030ab125010, Zm00030ab187050, Zm00030ab248700, Zm00030ab259490, Zm00030ab269250, Zm00030ab376870, Zm00030ab376880, Zm00030ab200700, Zm00030ab200710, Zm00030ab272170, Zm00030ab378090, Zm00030ab420150, Zm00030ab172770, Zm00030ab024670, Zm00030ab040960, Zm00030ab076730, Zm00030ab101970, Zm00030ab148840, Zm00030ab158980, Zm00030ab180070, Zm00030ab192560, Zm00030ab213100, Zm00030ab213110, Zm00030ab235300, Zm00030ab276220, Zm00030ab295950, Zm00030ab308020, Zm00030ab319030, Zm00030ab319050, Zm00030ab335640, Zm00030ab335650, Zm00030ab346710, Zm00030ab361600, Zm00030ab390400, Zm00030ab390420, Zm00030ab390470, Zm00030ab390490, Zm00030ab390510, Zm00030ab416860, Zm00030ab070520, Zm00030ab088560, Zm00030ab185570, Zm00030ab236160, Zm00030ab237780, Zm00030ab278470, Zm00030ab313440, Zm00030ab313460, Zm00030ab313480, Zm00030ab417760

This is the pathway phenylpropanoid biosynthesis

Identifier: PWY-361
Synonyms: monolignol biosynthesis; monolignols biosynthesis; lignin biosynthesis
Pathway class: Lignin Biosynthesis; Secondary Cell Wall
Linked pathways: NADPH -> (S)-malate + NADP+ => pyruvate + CO2 + NADPH; sinapaldehyde -> ferulate and sinapate biosynthesis; coniferaldehyde -> monolignol glucosides biosynthesis -> ferulate and sinapate biosynthesis; 4-coumarate -> phenylpropanoid biosynthesis, initial reactions
Evidence in the reference record: experimental
References: PMID 14503002, 11960740

Summary (from the reference record of this pathway):
Lignin is a three dimensional polymer of phenylpropanoid alcohols (monolignols). Lignin is always associated with cell wall cellulose and hemicellulose, and provides mechanical rigidity to plant-supporting and plant-conducting tissues. There are three monolignols, p-coumaryl alcohol, coniferyl alcohol, and sinapyl alcohol. The relative amounts of these monolignols found in lignin show plant specificity. Gymnosperm lignins contain mainly coniferyl alcohol, angiosperm lignins contain both coniferyl alcohol and sinapyl alcohol, whereas all three types of monolignols are found within lignins of grasses. The transport of monolignols to the cell wall and their lignification to lignin is poorly understood. These events possibly involve glucosylation. Lignification is possibly catalyzed by peroxidase. In the past decade, the lignin biosynthesis pathway has been redrawn several times based on new genetic and biochemical evidences. The pathway depicted here only illustrates the major routes to lignin monomers.
